Organism: Asparagus officinalis
Source: MapMan bin assignment (PLAZA 5.0)

Genes assigned to this bin (4):
evm.TU.AsparagusV1_02.801.V1.1, evm.TU.AsparagusV1_07.2567.V1.1, evm.TU.AsparagusV1_07.432.V1.1, evm.TU.AsparagusV1_09.41.V1.1

MapMan bin: RNA biosynthesis > RNA polymerase II-dependent transcription > transcription co-activation > SAGA complex > HAT histone acetyltransferase module > component ADA3
Identifier: 15.3.4.3.1.3
Parent bin: RNA biosynthesis > RNA polymerase II-dependent transcription > transcription co-activation > SAGA complex > HAT histone acetyltransferase module
